FoF1-type ATP synthase in Weeksella virosa DSM 16922

Genome GCF_000189415.1 (Bacteroidota); 7 of 12 orthologous groups present.

- AtpA, FoF1-type ATP synthase, alpha subunit (COG0056; EC 7.1.2.2): WEEVI_RS06190 (WP_013598303.1, 525 aa)
- AtpD, FoF1-type ATP synthase, beta subunit (COG0055; EC 7.1.2.2): WEEVI_RS04515 (WP_013597981.1, 502 aa)
- AtpG, FoF1-type ATP synthase, gamma subunit (COG0224; EC 7.1.2.2): WEEVI_RS06195 (WP_013598304.1, 288 aa)
- AtpH, FoF1-type ATP synthase, delta subunit (COG0712; EC 7.1.2.2): WEEVI_RS06185 (WP_013598302.1, 186 aa)
- AtpC, FoF1-type ATP synthase, epsilon subunit (COG0355; EC 7.1.2.2): WEEVI_RS04520 (WP_013597982.1, 97 aa)
- AtpB, FoF1-type ATP synthase, membrane subunit a (COG0356; EC 7.1.2.2): WEEVI_RS06170 (WP_013598299.1, 383 aa)
- AtpF, FoF1-type ATP synthase, membrane subunit b or b' (COG0711; EC 7.1.2.2): WEEVI_RS06180 (WP_013598301.1, 165 aa)
Not found in this genome: AtpE (COG0636), AtpI (COG3312), AtpZ (COG5336), Atp1 (COG5756), AtpR (COG5757)
